Fatty acid metabolism in Geotrypetes seraphini

Class: Lipid metabolism. Proteins placed by automatic annotation (unreviewed entries).

Member: palmitoyl-CoA hydrolase (EC 3.1.2.2). Genes: ACOT11 (A0A6P8NAN8)
  hexadecanoyl-CoA + H2O = hexadecanoate + CoA + H(+) [RHEA:16645]
  tetradecanoyl-CoA + H2O = tetradecanoate + CoA + H(+) [RHEA:40119]
  dodecanoyl-CoA + H2O = dodecanoate + CoA + H(+) [RHEA:30135]
  butanoyl-CoA + H2O = butanoate + CoA + H(+) [RHEA:40111]
Member. Genes: ACOT12 (A0A6P8PZK1)
  butanoyl-CoA + H2O = butanoate + CoA + H(+) [RHEA:40111]
Other members. Genes: PEDS1 (A0A6P8SJV0)
